Organism: Pisum sativum
Source: MapMan bin assignment (PLAZA 5.0)

Genes assigned to this bin (3):
- Psat7g187560
- Psat7g187520
- Psat4g168600

MapMan bin: Protein modification > targeting peptide maturation > mitochondrion > preprotein processing peptidase (ATP23)
Identifier: 18.11.2.5
Parent bin: Protein modification > targeting peptide maturation > mitochondrion
